Organism: Mus musculus (translated from human by orthology)

Regulation collected from pathway and interaction resources:
Egfr (Epidermal growth factor receptor) activates [this gene product] [CancerCellMap, HINT, HPRD, IntAct, Lit-BM-17, NetPath, PhosphoPoint, SPIKE, Wang; PMID 7532293, 24658140, 25402006, 12127568, 31980649, 11408594, 8404850]
Src (Proto-oncogene tyrosine-protein kinase Src) activates [this gene product] [Cui2007, HPRD, PhosphoPoint, PhosphoSite, SPIKE, Wang; PMID 10395945, 23626693, 32641864, 16189514]
Usp6nl (USP6 N-terminal-like protein) activates [this gene product] [Cui2007, DOMINO, HPRD, LMPID, NetPath, SPIKE, Wang; PMID 8700527, 11099046, 10508163]
Ptk6 (Protein-tyrosine kinase 6) activates [this gene product] [REACH, SIGNOR, iPTMnet; PMID 27738316, 28214294]
Mapk3 (Mitogen-activated protein kinase 3) inhibits [this gene product] [SIGNOR, iPTMnet; PMID 19564905]
Signalling regulators without a cited paper, each activates [this gene product]: Abl1, Egf, Pik3ca, Pik3cb, Pik3cd, Pik3r1, Pik3r2, Pik3r3 [Wang]; Cd44, Csnk1d, Csnk2a2, Fzd2, Gab2, Skp1, Smad4 [Cui2007, Wang]
Ar (Androgen receptor) regulates transcription of [this gene product] [HTRIdb; PMID 20610535]
Phosphorylation at Tyr484 by Src [PhosphoSite]
Phosphorylation at Tyr497 by Ptk6 [PhosphoSite, REACH, SIGNOR; PMID 27738316, 28214294]
Phosphorylation at Tyr524 by Ptk6 [PhosphoSite, REACH, SIGNOR; PMID 28214294]; Src [PhosphoSite]
Phosphorylation at Tyr534 by Ptk6 [PhosphoSite]
Phosphorylation at Tyr601 by Src [PhosphoSite]
Phosphorylation at Ser624 by Mapk3 [PhosphoSite, SIGNOR; PMID 19564905]
Phosphorylation at Thr628 by Mapk3 [PhosphoSite]
Binding partners, no direction known: Abi1 [BioGRID, Cui2007, DOMINO, HPRD, LMPID, NetPath, SPIKE, Wang; PMID 11099046, 9010225, 1049958, 10499589, 12127568, 15289329, 10508163]; Aimp2 [HPRD, SPIKE; PMID 16189514]; Aldh7a1 [BioGRID, Lit-BM-17; PMID 34391775, 21988832]; Ar [Cui2007, Wang]; Axin2 [Cui2007, Wang]; Baiap2 [DIP, HINT, HPRD, IntAct, Lit-BM-17, SPIKE; PMID 19564905, 24584464, 15289329, 33961781, 16189514, 24076653, 25416956, 25814554, 26186194, 16713569]; Baiap2l1 [DIP, HINT, IntAct; PMID 21098279, 22921828]; Bcl9 [Cui2007, Wang]; Bloc1s6 [HPRD, SPIKE; PMID 16189514]; Camk2a [Cui2007, Wang]; Ccdc85b [HPRD, SPIKE; PMID 16189514]; Ctnnbip1 [Cui2007, Wang]; Dnali1 [HPRD, SPIKE; PMID 16169070]; Dvl1 [HPRD, SPIKE; PMID 10581192, 16225669]; Dvl3 [Cui2007, Wang]; [this gene product] [HINT, HPRD, Lit-BM-17, NetPath; PMID 10499589, 35976880, 8700515, 9010225, 9303002, 16189514, 11099046]; Erbin [Cui2007, Wang]; Fhl2 [Cui2007, Wang]; Gtf3a [Cui2007, Wang]; Hook2 [HPRD, SPIKE; PMID 16189514]; Itgb1 [DOMINO, HPRD, LMPID, SPIKE; PMID 12606711]; Itgb3 [DOMINO, HPRD, SPIKE; PMID 12606711]; Itgb5 [DOMINO, HPRD, SPIKE; PMID 12606711]; Lef1 [Cui2007, Wang]; Mrpl20 [HPRD, SPIKE; PMID 16169070]; Myo15a [HPRD, SPIKE; PMID 16169070]; Nr5a1 [Cui2007, Wang]; Pcm1 [HPRD, SPIKE; PMID 16189514]; Pin1 [Cui2007, Wang]; Pin1rt1 [Cui2007, Wang]
Binding partners, no direction known: Rchy1 [Cui2007, Wang]; Ruvbl1 [Cui2007, Wang]; Sall1 [Cui2007, Wang]; Shc1 [Cui2007, HPRD, NetPath, SPIKE, Wang; PMID 7791787, 16189514]; Smad2 [Cui2007, Wang]; Smad3 [Cui2007, Wang]; Sos1 [Cui2007, HPRD, Wang; PMID 10499589]; Sox1 [Cui2007, Wang]; Tcf3 [Cui2007, Wang]; Tcf7l2 [Cui2007, Wang]; Tex28 [HPRD, SPIKE; PMID 16189514]; Tgfbr2 [Cui2007, Wang]

Target: Eps8
Identifier: Q08509
Protein name: Epidermal growth factor receptor kinase substrate 8